RNA processing > organelle machinery > pre-RNA splicing > plastidial RNA splicing > splicing factor (OTP51)
Solanum lycopersicum, MapMan bin assignment (MapMan store resource 539)

Identifier: 16.6.1.1.2
Parent bin: RNA processing > organelle machinery > pre-RNA splicing > plastidial RNA splicing

Genes assigned to this bin (1):
- LOC101246211 (pentatricopeptide repeat-containing protein)
